One subsystem of KBase model GCF_000194625.1, a genome-scale metabolic model of Archaeoglobus veneficus SNP6: 9 reactions and 5 genes.
The model file names no subsystems; reactions are grouped by the subsystem or pathway that their identifiers have in BiGG, VMH, KEGG or MetaCyc, so a group may be only a fragment of its pathway.

1. D-ribulose 5-phosphate formate-lyase (L-3,4-dihydroxybutan-2-one 4-phosphate-forming), EC 4.1.99.12
   D-Ribulose5-phosphate -> Formate + H+ + 3-4-dihydroxy-2-butanone4-phosphate  (cytosol)
   Genes: ribB and ribA

2. 5-amino-6-(D-ribitylamino)uracil butanedionetransferase, EC 2.5.1.78
   4--1-D-Ribitylamino-5-aminouracil + 3-4-dihydroxy-2-butanone4-phosphate <-> 2 H2O + Phosphate + H+ + 6-7-Dimethyl-8--1-D-ribityllumazine  (cytosol)
   Genes: ribH

3. 6,7-Dimethyl-8-(1-D-ribityl)lumazine:6,7-dimethyl-8-(1-D-ribityl)lumazine 2,3-butanediyltransferase, EC 2.5.1.9
   H+ + 2 6-7-Dimethyl-8--1-D-ribityllumazine -> Riboflavin + 4--1-D-Ribitylamino-5-aminouracil  (cytosol)
   Genes: ribC

4. ATP:riboflavin 5'-phosphotransferase, EC 2.7.1.26
   ATP + Riboflavin -> ADP + FMN + H+  (cytosol)

5. ATP:FMN adenylyltransferase, EC 2.7.7.2
   ATP + FMN -> PPi + FAD  (cytosol)

6. GTP 7,8-8,9-dihydrolase (diphosphate-forming), EC 3.5.4.25
   3 H2O + GTP -> PPi + Formate + 3 H+ + 2,5-Diamino-6-(5'-phosphoribosylamino)-4-pyrimidineone  (cytosol)
   Genes: ribA

7. 2,5-Diamino-6-hydroxy-4-(5-phosphoribosylamino)-pyrimidine 2-aminohydrolase, EC 3.5.4.26
   H2O + H+ + 2,5-Diamino-6-(5'-phosphoribosylamino)-4-pyrimidineone -> NH3 + 5-Amino-6--5-phosphoribosylaminouracil  (cytosol)
   Genes: ARCVE_RS04585

8. 5-amino-6-(5-phosphoribitylamino)uracil:NADP+ 1'-oxidoreductase, EC 1.1.1.193
   NADP + 5-Amino-6--5-phosphoribitylaminouracil <-> NADPH + H+ + 5-Amino-6--5-phosphoribosylaminouracil  (cytosol)
   Genes: ARCVE_RS04585

9. pyrimidine phosphatase, EC 3.1.3.-, 3.1.3.104
   H2O + 5-Amino-6--5-phosphoribitylaminouracil -> Phosphate + 4--1-D-Ribitylamino-5-aminouracil  (cytosol)

Genes: ribB, ribA, ribH, ribC, ARCVE_RS04585

Subsystem: Riboflavin metabolism